Organism: Manihot esculenta
Source: MapMan bin assignment (MapMan store resource 540)

Xylosyltransferase (4):
- LOC110604289 (probable glycosyltransferase At5g25310)
- LOC110618287 (probable glycosyltransferase At5g20260)
- LOC110621664 (probable glycosyltransferase At5g03795)
- LOC110630742 (probable glycosyltransferase At5g20260)

MapMan bin: Cell wall organisation > pectin > xylogalacturonan > biosynthesis
Identifier: 21.3.4.1
Parent bin: Cell wall organisation > pectin > xylogalacturonan
Child terms with annotated genes: Cell wall organisation > pectin > xylogalacturonan > biosynthesis > xylogalacturonan xylosyltransferase (4)
